Pathway: Toluene degradation - Synechocystis sp. PCC 6803
KEGG pathway syn00623
Organism: Synechocystis sp. PCC 6803 (Prokaryotes > Bacteria > Cyanobacteriota > Synechocystis)
Genes are placed on KEGG's reference pathway by orthology. The organism may not use every step.
Class: Metabolism > Xenobiotics biodegradation and metabolism

[Reactions]
  3-Chloro-2-methyldienelactone => 3-Chloro-2-methylmaleylacetate. 3-Chloro-2-methyldienelactone + H2O <=> 3-Chloro-2-methylmaleylacetate (R09220, EC 3.1.1.45). Catalysed by carboxymethylenebutenolidase: clcD (sll1298).
  2-Chloro-5-methyl-cis-dienelactone => 2-Chloro-5-methylmaleylacetate. 2-Chloro-5-methyl-cis-dienelactone + H2O <=> 2-Chloro-5-methylmaleylacetate (R09222, EC 3.1.1.45). Catalysed by carboxymethylenebutenolidase: clcD.
